ATP5F1D: predicted functional interactions
Reactome functional interaction network. Organism: Homo sapiens.

- ATP5F1D has a predicted functional interaction (classifier score) with ATP5F1EP2 (0.92), ATP5MGL (0.93), COX4I1 (0.94), COX5A (0.91), MDH2 (0.91), NDUFB5 (0.91), NDUFS7 (0.92), VDAC1 (0.93).